L-arginine biosynthesis in Leifsonia shinshuensis

Class: Amino-acid biosynthesis. Proteins placed by automatic annotation (unreviewed entries).

Sub-pathway: N(2)-acetyl-L-ornithine from L-glutamate
Step 1 of 4: amino-acid N-acetyltransferase (EC 2.3.1.1); glutamate N-acetyltransferase (EC 2.3.1.35). Genes: argJ (HNR13_003239, A0A853CWU5)
  L-glutamate + acetyl-CoA = N-acetyl-L-glutamate + CoA + H(+) [RHEA:24292]
  N(2)-acetyl-L-ornithine + L-glutamate = N-acetyl-L-glutamate + L-ornithine [RHEA:15349]
Step 2 of 4: acetylglutamate kinase (EC 2.7.2.8). Genes: argB (HNR13_003238, A0A853D094)
  N-acetyl-L-glutamate + ATP = N-acetyl-L-glutamyl 5-phosphate + ADP [RHEA:14629]
Step 3 of 4: N-acetyl-gamma-glutamyl-phosphate reductase (EC 1.2.1.38). Genes: argC (HNR13_003240, A0A853CYF6)
  N-acetyl-L-glutamate 5-semialdehyde + phosphate + NADP(+) = N-acetyl-L-glutamyl 5-phosphate + NADPH + H(+) [RHEA:21588]

Sub-pathway: carbamoyl phosphate from bicarbonate
Step 1 of 1: carbamoyl-phosphate synthase (glutamine-hydrolyzing) (EC 6.3.5.5). Genes: carA (HNR13_002183, A0A853CSE4)
  hydrogencarbonate + L-glutamine + 2 ATP + H2O = carbamoyl phosphate + L-glutamate + 2 ADP + phosphate + 2 H(+) [RHEA:18633]
  L-glutamine + H2O = L-glutamate + NH4(+) [RHEA:15889]
Step 1 of 1: carbamoyl-phosphate synthase (glutamine-hydrolyzing) (EC 6.3.5.5); carbamoyl-phosphate synthase (ammonia) (EC 6.3.4.16). Genes: carB (HNR13_002184, A0A853CT80)
  hydrogencarbonate + L-glutamine + 2 ATP + H2O = carbamoyl phosphate + L-glutamate + 2 ADP + phosphate + 2 H(+) [RHEA:18633]
  hydrogencarbonate + NH4(+) + 2 ATP = carbamoyl phosphate + 2 ADP + phosphate + 2 H(+) [RHEA:18029]

Sub-pathway: L-arginine from L-ornithine and carbamoyl phosphate
Step 2 of 3: argininosuccinate synthase (EC 6.3.4.5). Genes: argG (HNR13_000794, A0A853CPC3)
  L-citrulline + L-aspartate + ATP = 2-(N(omega)-L-arginino)succinate + AMP + diphosphate + H(+) [RHEA:10932]
Step 3 of 3: argininosuccinate lyase (EC 4.3.2.1). Genes: argH (HNR13_003235, A0A853CWT8)
  2-(N(omega)-L-arginino)succinate = fumarate + L-arginine [RHEA:24020]
